One subsystem of Gut microbiome atlas model msp_0782, a genome-scale metabolic model of Candidatus Gastranaerophilales bacterium MH 37 & HUM 20 / Melainabacteria sp. 35 41 (metagenomic species pangenome msp_0782): 61 reactions.
The model file names no subsystems; reactions are grouped by the subsystem or pathway that their identifiers have in BiGG, VMH, KEGG or MetaCyc, so a group may be only a fragment of its pathway.

- ATP → PPi + cAMP in the cytosol. ATP pyrophosphate-lyase (cyclizing) (EC 4.6.1.1), no gene assigned.
- H2O + cAMP → AMP in the cytosol. Adenosine 3',5'-phosphate 5'-nucleotidohydrolase (EC 3.1.4.17), no gene assigned.
- ATP + AMP ⇌ 2 ADP in the cytosol. ATP:AMP phosphotransferase (EC 2.7.4.3), no gene assigned.
- H2O + AMP ⇌ ribose-5-phosphate + Adenine in the cytosol. AMP phosphoribohydrolase (EC 3.2.2.4), no gene assigned.
- PRPP + Adenine → PPi + AMP in the cytosol. AMP:pyrophosphate phosphoribosyltransferase (EC 2.4.2.7, 2.4.2.8), no gene assigned.
- H2O + H+ + Adenine → NH3 + HYXN in the cytosol. Adenine aminohydrolase (EC 3.5.4.2), no gene assigned.
- PRPP + HYXN → PPi + IMP in the cytosol. IMP:pyrophosphate phosphoribosyltransferase (EC 2.4.2.8), no gene assigned.
- H2O + IMP → Phosphate + H+ + Inosine in the cytosol. Inosine 5'-monophosphate phosphohydrolase (EC 3.1.3.5, 3.1.3.5), no gene assigned.
- Phosphate + H+ + Inosine ⇌ HYXN + Ribose 1-phosphate in the cytosol. inosine:orthophosphate ribosyltransferase (EC 2.4.2.1, 2.4.2.15), no gene assigned.
- Phosphate + H+ + Deoxyinosine ⇌ HYXN + deoxyribose-1-phosphate in the cytosol. Deoxyinosine:orthophosphate ribosyltransferase (EC 2.4.2.1, 2.4.2.4), no gene assigned.
- Phosphate + H+ + Deoxyguanosine ⇌ Guanine + deoxyribose-1-phosphate in the cytosol. Deoxyguanosine:orthophosphate ribosyltransferase (EC 2.4.2.1, 2.4.2.4), no gene assigned.
- PRPP + Guanine → PPi + GMP in the cytosol. GMP:pyrophosphate phosphoribosyltransferase (EC 2.4.2.7, 2.4.2.8, 2.4.2.22), no gene assigned.
- ATP + GMP ⇌ ADP + GDP in the cytosol. ATP:(d)GMP phosphotransferase (EC 2.7.4.8), no gene assigned.
- H2O + GMP → Phosphate + H+ + Guanosine in the cytosol. Guanosine 5'-monophosphate phosphohydrolase (EC 3.1.3.5, 3.1.3.5), no gene assigned.
- Phosphate + H+ + Guanosine ⇌ Guanine + Ribose 1-phosphate in the cytosol. guanosine:orthophosphate ribosyltransferase (EC 2.4.2.1, 2.4.2.15), no gene assigned.
- Phosphate + H+ + Adenosine ⇌ Adenine + Ribose 1-phosphate in the cytosol. Adenosine:orthophosphate ribosyltransferase (EC 2.4.2.1), no gene assigned.
- Phosphate + H+ + Deoxyadenosine ⇌ Adenine + deoxyribose-1-phosphate in the cytosol. Deoxyadenosine:orthophosphate ribosyltransferase (EC 2.4.2.1, 2.4.2.4), no gene assigned.
- Phosphate + H+ + Xanthosine ⇌ XAN + Ribose 1-phosphate in the cytosol. Xanthosine:orthophosphate ribosyltransferase (EC 2.4.2.1), no gene assigned.
- PRPP + XAN → PPi + XMP in the cytosol. XMP:pyrophosphate phosphoribosyltransferase (EC 2.4.2.22, 2.4.2.8), no gene assigned.
- H2O + NAD + IMP ⇌ NADH + H+ + XMP in the cytosol. IMP:NAD+ oxidoreductase (EC 1.1.1.205), no gene assigned.
- ATP + NH3 + XMP ⇌ PPi + AMP + H+ + GMP in the cytosol. Xanthosine-5'-phosphate:ammonia ligase (AMP-forming) (EC 6.3.4.1, 6.3.5.2), no gene assigned.
- H2O + ATP + L-Glutamine + XMP → PPi + AMP + L-Glutamate + H+ + GMP in the cytosol. Xanthosine-5'-phosphate:L-glutamine amido-ligase (AMP-forming) (EC 6.3.5.2), no gene assigned.
- H2O + XMP → Phosphate + H+ + Xanthosine in the cytosol. Xanthosine 5'-phosphate phosphohydrolase (EC 3.1.3.5, 3.1.3.5), no gene assigned.
- H2O + IMP ⇌ FAICAR in the cytosol. IMP 1,2-hydrolase (decyclizing) (EC 3.5.4.10), no gene assigned.
- GTP + L-Aspartate + IMP ⇌ Phosphate + GDP + 2 H+ + Adenylosuccinate in the cytosol. IMP:L-aspartate ligase (GDP-forming) (EC 6.3.4.4), no gene assigned.
- Adenylosuccinate ⇌ AMP + Fumarate in the cytosol. N6-(1,2-Dicarboxyethyl)AMP AMP-lyase (EC 4.3.2.2), no gene assigned.
- SAICAR ⇌ Fumarate + AICAR in the cytosol. 1-(5'-Phosphoribosyl)-5-amino-4-(N-succinocarboxamide)-imidazole (EC 4.3.2.2), no gene assigned.
- 10-Formyltetrahydrofolate + AICAR → Tetrahydrofolate + FAICAR in the cytosol. 10-Formyltetrahydrofolate:5'-phosphoribosyl-5-amino-4- (EC 2.1.2.3), no gene assigned.
- H2O + AMP → Phosphate + H+ + Adenosine in the cytosol. Adenosine 5'-monophosphate phosphohydrolase (EC 3.1.3.5, 3.1.3.5), no gene assigned.
- ATP + GDP ⇌ ADP + GTP in the cytosol. ATP:nucleoside-diphosphate phosphatransferase (EC 2.7.4.6), no gene assigned.
- ATP + NDP ⇌ ADP + NTP in the cytosol. ATP:nucleoside-diphosphate phosphatransferase (EC 2.7.4.6), no gene assigned.
- H2O + GTP → PPi + GMP in the cytosol. Guanosine 5'-triphosphate pyrophosphohydrolase (EC 3.6.1.8, 3.6.1.19), no gene assigned.
- ATP + GTP → AMP + Guanosine 5'-triphosphate,3'-diphosphate in the cytosol. ATP:GTP 3'-pyrophosphotransferase (EC 2.7.6.5), no gene assigned.
- H2O + Guanosine 5'-triphosphate,3'-diphosphate → Phosphate + H+ + Guanosine 3',5'-bis(diphosphate) in the cytosol. Guanosine 3'-diphosphate 5'-triphosphate 5'-phosphohydrolase (EC 3.6.1.11, 3.6.1.40), no gene assigned.
- H2O + Guanosine 3',5'-bis(diphosphate) → PPi + GDP in the cytosol. Guanosine-3',5'-bis(diphosphate) 3'-pyrophosphohydrolase (EC 3.1.7.2), no gene assigned.
- GDP + Phosphoenolpyruvate → Pyruvate + GTP in the cytosol. GTP:pyruvate O2-phosphotransferase (EC 2.7.1.40), no gene assigned.
- GTP → PPi + cGMP in the cytosol. GTP pyrophosphate-lyase (cyclizing) (EC 4.6.1.1, 4.6.1.2), no gene assigned.
- ATP + IDP ⇌ ADP + ITP in the cytosol. ATP:nucleoside-diphosphate phosphatransferase (EC 2.7.4.6), no gene assigned.
- H2O + ITP → PPi + IMP in the cytosol. Inosine 5'-triphosphate pyrophosphohydrolase (EC 3.6.1.8, 3.6.1.19), no gene assigned.
- H2O + ADPribose → AMP + ribose-5-phosphate in the cytosol. ADPribose ribophosphohydrolase (EC 3.6.1.13), no gene assigned.
- H2O + L-Glutamine + PRPP → PPi + L-Glutamate + 5-Phosphoribosylamine in the cytosol. 5-Phosphoribosylamine:pyrophosphate phosphoribosyltransferase (EC 2.4.2.14), no gene assigned.
- ATP + Glycine + 5-Phosphoribosylamine → ADP + Phosphate + H+ + GAR in the cytosol. 5-Phospho-D-ribosylamine:glycine ligase (ADP-forming) (EC 6.3.4.13), no gene assigned.
- 10-Formyltetrahydrofolate + GAR → H+ + Tetrahydrofolate + N-Formyl-GAR in the cytosol. 10-Formyltetrahydrofolate:5'-phosphoribosylglycinamide (EC 2.1.2.2), no gene assigned.
- H2O + ATP + L-Glutamine + N-Formyl-GAR → ADP + Phosphate + L-Glutamate + H+ + 5'-Phosphoribosylformylglycinamidine in the cytosol. 5'-Phosphoribosylformylglycinamide:L-glutamine amido-ligase (EC 6.3.5.3), no gene assigned.
- ATP + 5'-Phosphoribosylformylglycinamidine ⇌ ADP + Phosphate + H+ + AIR in the cytosol. 2-(Formamido)-N1-(5-phosphoribosyl)acetamidine cyclo-ligase (EC 6.3.3.1), no gene assigned.
- H2O + XTP → PPi + XMP in the cytosol. XTP pyrophosphohydrolase (EC 3.6.1.19), no gene assigned.
- ATP + dIDP ⇌ ADP + dITP in the cytosol. ATP:nucleoside-diphosphate phosphatransferase (EC 2.7.4.6), no gene assigned.
- H2O + dITP → PPi + dIMP in the cytosol. 2'-Deoxyinosine-5'-triphosphate pyrophosphohydrolase (EC 3.6.1.19), no gene assigned.
- H2O + 2',3'-Cyclic AMP → 3'-AMP in the cytosol. 2',3'-Cyclic AMP 3'-nucleotidohydrolase (EC 3.1.4.16), no gene assigned.
- H2O + 3'-AMP → Phosphate + H+ + Adenosine in the cytosol. 3'-Adenosine monophosphate phosphohydrolase (EC 3.1.3.6), no gene assigned.
- PRPP + 5-Amino-4-imidazolecarboxyamide → PPi + AICAR in the cytosol. 1-(5'-Phosphoribosyl)-5-amino-4-imidazolecarboxamide:pyrophosphate (EC 2.4.2.7), no gene assigned.
- H2O + 2',3'-Cyclic GMP → Gp in the cytosol. 2',3'-Cyclic GMP 3'-nucleotidohydrolase (EC 3.1.4.16), no gene assigned.
- H2O + Gp → Phosphate + H+ + Guanosine in the cytosol. Guanosine 3'-phosphate phosphohydrolase (EC 3.1.3.6), no gene assigned.
- GDP + trdrd → H2O + dGDP + trdox in the cytosol. Ribonucleotide reductase: GDP (EC 1.17.4.1), no gene assigned.
- ATP + dGDP ⇌ ADP + dGTP in the cytosol. ATP:nucleoside-diphosphate phosphatransferase (EC 2.7.4.6), no gene assigned.
- H2O + dGTP → PPi + dGMP in the cytosol. 2'-Deoxyguanosine 5'-triphosphate pyrophosphohydrolase (EC 3.6.1.19), no gene assigned.
- H2O + dGMP → Phosphate + H+ + Deoxyguanosine in the cytosol. 2'-Deoxyguanosine 5'-monophosphate phosphohydrolase (EC 3.1.3.5, 3.1.3.5), no gene assigned.
- H+ + Deoxyguanosine + Triphosphate → H2O + dGTP in the cytosol. dGTP triphosphohydrolase (EC 3.1.5.1), no gene assigned.
- ATP + dGMP ⇌ ADP + dGDP in the cytosol. ATP:(d)GMP phosphotransferase (EC 2.7.4.12, 2.7.4.8), no gene assigned.
- Phosphoenolpyruvate + dGDP → Pyruvate + dGTP in the cytosol. dATP:pyruvate O2-phosphotransferase (EC 2.7.1.40), no gene assigned.
- GTP + trdrd → H2O + dGTP + trdox in the cytosol. Ribonucleotide reductase: GTP (EC 1.17.4.2), no gene assigned.

Subsystem: Purine metabolism